Glycine, serine and threonine metabolism - Aliivibrio salmonicida
KEGG pathway vsa00260
Organism: Aliivibrio salmonicida (Prokaryotes > Bacteria > other Gammaproteobacteria > Aliivibrio)
Projected from a reference pathway through KEGG orthologs, so not all of it need apply to this organism.
Class: Metabolism > Amino acid metabolism

## Threonine biosynthesis, aspartate => homoserine => threonine (module M00018, complete in this genome)
1) L-Aspartate => 4-Phospho-L-aspartate. ATP + L-Aspartate <=> ADP + 4-Phospho-L-aspartate (R00480, EC 2.7.2.4). Catalysed by aspartate kinase: lysC (VSAL_I0636); bifunctional aspartokinase / homoserine dehydrogenase 1: thrA (VSAL_I2556); bifunctional aspartokinase / homoserine dehydrogenase 2: metL (VSAL_I2748).
2) 4-Phospho-L-aspartate => L-Aspartate 4-semialdehyde. L-Aspartate 4-semialdehyde + Orthophosphate + NADP+ <=> 4-Phospho-L-aspartate + NADPH + H+ (R02291, EC 1.2.1.11). Catalysed by aspartate-semialdehyde dehydrogenase: asd (VSAL_I1073), VSAL_I2159.
3) L-Aspartate 4-semialdehyde <=> L-Homoserine. L-Homoserine + NAD+ <=> L-Aspartate 4-semialdehyde + NADH + H+ (R01773, EC 1.1.1.3). Catalysed by bifunctional aspartokinase / homoserine dehydrogenase 1: thrA; bifunctional aspartokinase / homoserine dehydrogenase 2: metL. Alternatively: L-Homoserine + NADP+ <=> L-Aspartate 4-semialdehyde + NADPH + H+ (R01775, EC 1.1.1.3). Catalysed by bifunctional aspartokinase / homoserine dehydrogenase 1: thrA; bifunctional aspartokinase / homoserine dehydrogenase 2: metL.
4) L-Homoserine => O-Phospho-L-homoserine. ATP + L-Homoserine <=> ADP + O-Phospho-L-homoserine (R01771, EC 2.7.1.39). Catalysed by homoserine kinase: thrB (VSAL_I2555).
5) O-Phospho-L-homoserine => L-Threonine. O-Phospho-L-homoserine + H2O <=> L-Threonine + Orthophosphate (R01466, EC 4.2.3.1). Catalysed by threonine synthase: thrC (VSAL_I2554).

## Serine biosynthesis, glycerate-3P => serine (module M00020, complete in this genome)
1) 3-Phospho-D-glycerate <=> 3-Phosphonooxypyruvate. 3-Phospho-D-glycerate + NAD+ <=> 3-Phosphonooxypyruvate + NADH + H+ (R01513, EC 1.1.1.95). Catalysed by D-3-phosphoglycerate dehydrogenase / 2-oxoglutarate reductase: serA (VSAL_I2544).
2) 3-Phosphonooxypyruvate <=> O-Phospho-L-serine. O-Phospho-L-serine + 2-Oxoglutarate <=> 3-Phosphonooxypyruvate + L-Glutamate (R04173, EC 2.6.1.52). Catalysed by phosphoserine aminotransferase: serC (VSAL_I2041), serC (VSAL_I2078).
3) O-Phospho-L-serine => L-Serine. O-Phospho-L-serine + H2O <=> L-Serine + Orthophosphate (R00582, EC 3.1.3.3). Catalysed by phosphoserine phosphatase: serB (VSAL_I0624).

## Glycine cleavage system (module M00621, complete in this genome)
1) Glycine + Lipoylprotein <=> [Protein]-S8-aminomethyldihydrolipoyllysine + CO2 (R03425, EC 1.4.4.2). Catalysed by glycine cleavage system P protein (glycine dehydrogenase): gcvP (VSAL_II0765).
2) [Protein]-S8-aminomethyldihydrolipoyllysine + Tetrahydrofolate <=> Dihydrolipoylprotein + 5,10-Methylenetetrahydrofolate + Ammonia (R04125, EC 2.1.2.10). Catalysed by glycine cleavage system T protein (aminomethyltransferase): VSAL_II0496.
3) Dihydrolipoylprotein => Lipoylprotein. Dihydrolipoylprotein + NAD+ <=> Lipoylprotein + NADH + H+ (R03815, EC 1.8.1.4). Catalysed by dihydrolipoyl dehydrogenase: lpdA (VSAL_I2623), VSAL_I2712.
4) From the substrate of step 2: Glycine + Tetrahydrofolate => Ammonia + 5,10-Methylenetetrahydrofolate. Glycine + Tetrahydrofolate + NAD+ <=> 5,10-Methylenetetrahydrofolate + Ammonia + CO2 + NADH + H+ (R01221, EC 1.4.1.27). Catalysed by glycine cleavage system P protein (glycine dehydrogenase): gcvP; dihydrolipoyl dehydrogenase: lpdA, VSAL_I2712; glycine cleavage system T protein (aminomethyltransferase): VSAL_II0496; glycine cleavage system H protein: gcvH (VSAL_II0764).

## Further reactions
* Glycine <=> L-Serine. 5,10-Methylenetetrahydrofolate + Glycine + H2O <=> Tetrahydrofolate + L-Serine (R00945, EC 2.1.2.1). Catalysed by glycine hydroxymethyltransferase: glyA (VSAL_I0864).
* L-Serine => Pyruvate. L-Serine <=> Pyruvate + Ammonia (R00220, EC 4.3.1.17, 4.3.1.19). Catalysed by L-serine dehydratase: sdaA (VSAL_I1343), sdaA (VSAL_II1077); threonine dehydratase: ilvA (VSAL_I0052).
* L-2,4-Diaminobutanoate => 1,3-Diaminopropane. L-2,4-Diaminobutanoate <=> 1,3-Diaminopropane + CO2 (R07650, EC 4.1.1.86). Catalysed by L-2,4-diaminobutyrate decarboxylase: VSAL_I0134, VSAL_I2138.
* L-Threonine <=> Glycine. L-Threonine <=> Glycine + Acetaldehyde (R00751, EC 4.1.2.48). Catalysed by threonine aldolase: gly (VSAL_II0582).
* Glycine <=> L-2-Amino-3-oxobutanoic acid. Acetyl-CoA + Glycine <=> CoA + L-2-Amino-3-oxobutanoic acid (R00371, EC 2.3.1.29). Catalysed by glycine C-acetyltransferase: kbl (VSAL_II0836).
* Glycine <=> Glyoxylate. Glycine + 2-Oxoglutarate <=> Glyoxylate + L-Glutamate (R00372, EC 2.6.1.44). Catalysed by alanine-glyoxylate transaminase / serine-glyoxylate transaminase / serine-pyruvate transaminase: VSAL_I0445.
* Glycine <=> L-Allothreonine. L-Allothreonine <=> Glycine + Acetaldehyde (R06171, EC 4.1.2.48). Catalysed by threonine aldolase: gly.
* L-Threonine => 2-Oxobutanoate. L-Threonine <=> 2-Oxobutanoate + Ammonia (R00996, EC 4.3.1.19). Catalysed by threonine dehydratase: ilvA.
* L-Threonine => L-2-Amino-3-oxobutanoic acid. L-Threonine + NAD+ <=> L-2-Amino-3-oxobutanoic acid + NADH + H+ (R01465, EC 1.1.1.103). Catalysed by threonine 3-dehydrogenase: tdh (VSAL_II0837).
* L-Serine <=> Hydroxypyruvate. L-Serine + Pyruvate <=> Hydroxypyruvate + L-Alanine (R00585, EC 2.6.1.51). Catalysed by alanine-glyoxylate transaminase / serine-glyoxylate transaminase / serine-pyruvate transaminase: VSAL_I0445.
* L-Serine <=> Glycine. L-Serine + Glyoxylate <=> Hydroxypyruvate + Glycine (R00588, EC 2.6.1.45). Catalysed by alanine-glyoxylate transaminase / serine-glyoxylate transaminase / serine-pyruvate transaminase: VSAL_I0445.
* L-Serine => Phosphatidylserine. CDP-diacylglycerol + L-Serine <=> CMP + Phosphatidylserine (R01800, EC 2.7.8.8). Catalysed by CDP-diacylglycerol---serine O-phosphatidyltransferase: pssA (VSAL_I2879).
* L-Serine => L-Tryptophan. L-Serine + Indoleglycerol phosphate <=> L-Tryptophan + D-Glyceraldehyde 3-phosphate + H2O (R02722, EC 4.2.1.20). Catalysed by tryptophan synthase alpha chain: trpA (VSAL_I1149); tryptophan synthase beta chain: trpB (VSAL_I1150).
* D-Glycerate => 2-Phospho-D-glycerate. D-Glycerate + ATP <=> 2-Phospho-D-glycerate + ADP (R08572, EC 2.7.1.165). Catalysed by glycerate 2-kinase: glxK (VSAL_I2594).
* 2-Phospho-D-glycerate <=> 3-Phospho-D-glycerate (R01518, EC 5.4.2.12). Catalysed by 2,3-bisphosphoglycerate-independent phosphoglycerate mutase: gpmI (VSAL_I3050).

## Modules complete in this genome
* Serine biosynthesis, glycerate-3P => serine (M00020)
* Threonine biosynthesis, aspartate => homoserine => threonine (M00018)
* Glycine cleavage system (M00621)
